Organism: Streptomyces diastatochromogenes. Proteins placed by automatic annotation (unreviewed entries).

Sub-pathway: D-ribose 5-phosphate from beta-D-ribopyranose
Step 1 of 2: D-ribose pyranase (EC 5.4.99.62). Genes: rbsD (BEK98_01500, A0A233SW77)
  beta-D-ribopyranose = beta-D-ribofuranose [RHEA:25432]
Step 2 of 2: ribokinase (EC 2.7.1.15). Genes: rbsK (BEK98_31435, A0A233S669), rbsK (BEK98_01505, A0A233SW80)
  D-ribose + ATP = D-ribose 5-phosphate + ADP + H(+) [RHEA:13697]

Pathway: D-ribose degradation (carbohydrate metabolism) in Streptomyces diastatochromogenes.
